EMBL GEMs Zimmermannella faecalis ATCC 13722 B187: Threonine and Lysine Metabolism
Organism: Zimmermannella faecalis ATCC 13722 B187
14 reactions and 28 genes.
The model file names no subsystems; reactions are grouped by the subsystem or pathway that their identifiers have in BiGG, VMH, KEGG or MetaCyc, so a group may be only a fragment of its pathway.

reaction | equation | compartment | EC | gene rule | PMID
ASPK: Aspartate kinase | L-Aspartate + ATP ⇌ 4-Phospho-L-aspartate + ADP | cytosol | 2.7.2.4 | WP_019618199.1 | -
ASAD: Aspartate-semialdehyde dehydrogenase | L-Aspartate 4-semialdehyde + NADP+ + Phosphate ⇌ 4-Phospho-L-aspartate + H+ + NADPH | cytosol | 1.2.1.11 | WP_019618198.1 | -
ATHRDHr: L-allo-threonine dehydrogenase | L-Allo-threonine + NADP+ ⇌ L-2-Amino-3-oxobutanoate + H+ + NADPH | cytosol | 1.1.1.381 | WP_019619451.1 or WP_051082904.1 | -
HSDy: Homoserine dehydrogenase (NADPH) | L-Homoserine + NADP+ ⇌ L-Aspartate 4-semialdehyde + H+ + NADPH | cytosol | 1.1.1.3 | WP_019617746.1 | -
DHDPS: Dihydrodipicolinate synthase | L-Aspartate 4-semialdehyde + Pyruvate → 2,3-Dihydrodipicolinate + H+ + 2 H2O | cytosol | - | WP_019618563.1 or WP_019619099.1 or WP_019619698.1 or WP_019619785.1 or WP_019619796.1 | -
DHDPRy: Dihydrodipicolinate reductase (NADPH) | 2,3-Dihydrodipicolinate + H+ + NADPH → NADP+ + 2,3,4,5-Tetrahydrodipicolinate | cytosol | 1.3.1.26 | WP_019617693.1 | -
THDPS: Tetrahydrodipicolinate succinylase | H2O + Succinyl-CoA + 2,3,4,5-Tetrahydrodipicolinate → CoA + N-Succinyl-2-L-amino-6-oxoheptanedioate | cytosol | 2.3.1.117 | WP_019619392.1 | -
SDPTA: Succinyldiaminopimelate transaminase | 2-Oxoglutarate + N-Succinyl-LL-2,6-diaminoheptanedioate ⇌ L-Glutamate + N-Succinyl-2-L-amino-6-oxoheptanedioate | cytosol | 2.6.1.17 | WP_019618709.1 or WP_019619394.1 or WP_019619411.1 | -
HSK: Homoserine kinase | ATP + L-Homoserine → ADP + H+ + O-Phospho-L-homoserine | cytosol | 2.7.1.39 | WP_019617745.1 | -
THRS: Threonine synthase | H2O + O-Phospho-L-homoserine → Phosphate + L-Threonine | cytosol | 4.2.3.1 | WP_019619132.1 | -
SDPDS: Succinyl-diaminopimelate desuccinylase | H2O + N-Succinyl-LL-2,6-diaminoheptanedioate → LL-2,6-Diaminoheptanedioate + Succinate | cytosol | 3.5.1.18 | WP_019618744.1 or WP_019619231.1 or WP_019619391.1 or WP_026339578.1 | -
DAPE: Diaminopimelate epimerase | LL-2,6-Diaminoheptanedioate ⇌ Meso-2,6-Diaminoheptanedioate | cytosol | 5.1.1.7 | WP_019619073.1 | -
DAPDC: Diaminopimelate decarboxylase | Meso-2,6-Diaminoheptanedioate + H+ → CO2 + L-Lysine | cytosol | 4.1.1.20 | WP_019617747.1 or WP_019618547.1 or WP_019619524.1 | -
LYSDC: Lysine decarboxylase | H+ + L-Lysine → 1,5-Diaminopentane + CO2 | cytosol | 4.1.1.18 | WP_019618545.1 or WP_019618708.1 or WP_083919547.1 | -

Genes: WP_019618198.1, WP_019618199.1, WP_019619451.1, WP_051082904.1, WP_019617747.1, WP_019618547.1, WP_019619524.1, WP_019619073.1, WP_019617693.1, WP_019618563.1, WP_019619099.1, WP_019619698.1, WP_019619785.1, WP_019619796.1, WP_019617746.1, WP_019617745.1, WP_019618545.1, WP_019618708.1, WP_083919547.1, WP_019618744.1, WP_019619231.1, WP_019619391.1, WP_026339578.1, WP_019618709.1, WP_019619394.1, WP_019619411.1, WP_019619392.1, WP_019619132.1